Histidine biosynthesis in Alloactinosynnema L-07

Genome GCF_900070365.1 (Actinomycetota); 10 of 11 orthologous groups present.

- PrsA, Phosphoribosylpyrophosphate synthetase (COG0462; EC 2.7.6.1): BN1701_RS30265 (WP_054054479.1, 326 aa)
  D-ribose 5-phosphate + ATP = 5-phospho-alpha-D-ribose 1-diphosphate + AMP + H(+)
- HisG, ATP phosphoribosyltransferase (COG0040; EC 2.4.2.17): BN1701_RS06730 (WP_054046504.1, 281 aa)
  1-(5-phospho-beta-D-ribosyl)-ATP + diphosphate = 5-phospho-alpha-D-ribose 1-diphosphate + ATP
- HisI2, Phosphoribosyl-ATP pyrophosphohydrolase (COG0140; EC 3.6.1.31): BN1701_RS06725 (WP_054055680.1, 87 aa)
  1-(5-phospho-beta-D-ribosyl)-ATP + H2O = 1-(5-phospho-beta-D-ribosyl)-5'-AMP + diphosphate + H(+)
- HisI1, Phosphoribosyl-AMP cyclohydrolase (COG0139; EC 3.5.4.19): BN1701_RS17775 (WP_054050288.1, 117 aa)
  1-(5-phospho-beta-D-ribosyl)-5'-AMP + H2O = 1-(5-phospho-beta-D-ribosyl)-5-[(5-phospho-beta-D-ribosylamino)methylideneamino]imidazole-4-carboxamide
- HisA, Phosphoribosylformimino-5-aminoimidazole carboxamide ribonucleotide (ProFAR) isomerase (COG0106; EC 5.3.1.16): BN1701_RS17860 (WP_054050317.1, 243 aa)
  1-(5-phospho-beta-D-ribosyl)-5-[(5-phospho-beta-D-ribosylamino)methylideneamino]imidazole-4-carboxamide = 5-[(5-phospho-1-deoxy-D-ribulos-1-ylimino)methylamino]-1-(5-phospho-beta-D-ribosyl)imidazole-4-carboxamide
- HisF, Imidazole glycerol-phosphate, synthase subunit (COG0107; EC 4.3.2.10): BN1701_RS17785 (WP_054050292.1, 257 aa)
  5-[(5-phospho-1-deoxy-D-ribulos-1-ylimino)methylamino]-1-(5-phospho-beta-D-ribosyl)imidazole-4-carboxamide + L-glutamine = D-erythro-1-(imidazol-4-yl)glycerol 3-phosphate + 5-amino-1-(5-phospho-beta-D-ribosyl)imidazole-4-carboxamide + L-glutamate + H(+)
- HisH, Imidazole glycerol-phosphate synthase, glutamine amidotransferase subunit (COG0118; EC 4.3.2.10): BN1701_RS17870 (WP_054055948.1, 211 aa)
  5-[(5-phospho-1-deoxy-D-ribulos-1-ylimino)methylamino]-1-(5-phospho-beta-D-ribosyl)imidazole-4-carboxamide + L-glutamine = D-erythro-1-(imidazol-4-yl)glycerol 3-phosphate + 5-amino-1-(5-phospho-beta-D-ribosyl)imidazole-4-carboxamide + L-glutamate + H(+)
- HisB2, Imidazole glycerol-phosphate dehydratase (COG0131; EC 4.2.1.19): BN1701_RS17900 (WP_054050329.1, 199 aa)
  D-erythro-1-(imidazol-4-yl)glycerol 3-phosphate = 3-(imidazol-4-yl)-2-oxopropyl phosphate + H2O
- HIS2, Histidinol phosphatase, PHP family (COG1387; EC 3.1.3.15): BN1701_RS16090 (WP_054049719.1, 335 aa)
  L-histidinol phosphate + H2O = L-histidinol + phosphate
- HisD, Histidinol dehydrogenase (COG0141; EC 1.1.1.23): BN1701_RS17910 (WP_054050333.1, 440 aa)
  L-histidinol + 2 NAD(+) + H2O = L-histidine + 2 NADH + 3 H(+)
Not found in this genome: HisB1/GmhB (COG0241)
